One subsystem of Gut microbiome atlas model msp_1145, a genome-scale metabolic model of unclassified Lachnospiraceae (metagenomic species pangenome msp_1145): 69 reactions.
The model file names no subsystems; reactions are grouped by the subsystem or pathway that their identifiers have in BiGG, VMH, KEGG or MetaCyc, so a group may be only a fragment of its pathway.

reaction | equation | compartment | EC | gene rule | PMID
ATP phosphohydrolase (protein-secreting) | H2O + ATP -> ADP + Phosphate + H+ | cytosol | 3.6.1.3, 3.6.1.5, 3.6.1.8, 3.6.1.15, 3.6.3.1, 3.6.3.2, 3.6.3.3, 3.6.3.4, 3.6.3.5, 3.6.3.6, 3.6.3.7, 3.6.3.8, 3.6.3.9, 3.6.3.10, 3.6.3.11, 3.6.3.12, 3.6.3.14, 3.6.3.15, 3.6.3.16, 3.6.3.17, 3.6.3.18, 3.6.3.19, 3.6.3.20, 3.6.3.21, 3.6.3.22, 3.6.3.23, 3.6.3.24, 3.6.3.25, 3.6.3.26, 3.6.3.27, 3.6.3.28, 3.6.3.29, 3.6.3.30, 3.6.3.31, 3.6.3.32, 3.6.3.33, 3.6.3.34, 3.6.3.35, 3.6.3.36, 3.6.3.37, 3.6.3.38, 3.6.3.39, 3.6.3.40, 3.6.3.41, 3.6.3.42, 3.6.3.43, 3.6.3.44, 3.6.3.46, 3.6.3.47, 3.6.3.48, 3.6.3.49, 3.6.3.50, 3.6.3.51, 3.6.3.52, 3.6.3.53, 3.6.4.1, 3.6.4.2, 3.6.4.3, 3.6.4.4, 3.6.4.5, 3.6.4.6, 3.6.4.7, 3.6.4.8, 3.6.4.9, 3.6.4.10, 3.6.4.11, 3.6.1.- | - | -
ATP pyrophosphate-lyase (cyclizing) | ATP -> PPi + cAMP | cytosol | 4.6.1.1 | - | -
ATP:AMP phosphotransferase | ATP + AMP <-> 2 ADP | cytosol | 2.7.4.3 | - | -
Urea amidohydrolase | H2O + 2 H+ + Urea -> CO2 + 2 NH3 | cytosol | 3.5.1.5 | - | -
AMP phosphoribohydrolase | H2O + AMP <-> ribose-5-phosphate + Adenine | cytosol | 3.2.2.4 | - | -
AMP:pyrophosphate phosphoribosyltransferase | PRPP + Adenine -> PPi + AMP | cytosol | 2.4.2.7, 2.4.2.8 | - | -
Adenosine:orthophosphate ribosyltransferase | Phosphate + H+ + Adenosine <-> Adenine + Ribose 1-phosphate | cytosol | 2.4.2.1 | - | -
Deoxyadenosine:orthophosphate ribosyltransferase | Phosphate + H+ + Deoxyadenosine <-> Adenine + deoxyribose-1-phosphate | cytosol | 2.4.2.1, 2.4.2.4 | - | -
Deoxyguanosine:orthophosphate ribosyltransferase | Phosphate + H+ + Deoxyguanosine <-> Guanine + deoxyribose-1-phosphate | cytosol | 2.4.2.1, 2.4.2.4 | - | -
GMP:pyrophosphate phosphoribosyltransferase | PRPP + Guanine -> PPi + GMP | cytosol | 2.4.2.7, 2.4.2.8, 2.4.2.22 | - | -
ATP:(d)GMP phosphotransferase | ATP + GMP <-> ADP + GDP | cytosol | 2.7.4.8 | - | -
Guanosine 5'-monophosphate phosphohydrolase | H2O + GMP -> Phosphate + H+ + Guanosine | cytosol | 3.1.3.5, 3.1.3.5 | - | -
guanosine:orthophosphate ribosyltransferase | Phosphate + H+ + Guanosine <-> Guanine + Ribose 1-phosphate | cytosol | 2.4.2.1, 2.4.2.15 | - | -
Guanine aminohydrolase | H2O + H+ + Guanine -> NH3 + XAN | cytosol | 3.5.4.3 | - | -
Xanthine:NAD+ oxidoreductase | H2O + NAD + HYXN <-> NADH + H+ + XAN | cytosol | 1.17.1.4, 1.1.1.204 | - | -
xanthine:NAD+ oxidoreductase | H2O + NAD + XAN -> NADH + H+ + Urate | cytosol | 1.17.1.4, 1.1.1.204 | - | -
XMP:pyrophosphate phosphoribosyltransferase | PRPP + XAN -> PPi + XMP | cytosol | 2.4.2.22, 2.4.2.8 | - | -
IMP:NAD+ oxidoreductase | H2O + NAD + IMP <-> NADH + H+ + XMP | cytosol | 1.1.1.205 | - | -
Xanthosine-5'-phosphate:ammonia ligase (AMP-forming) | ATP + NH3 + XMP <-> PPi + AMP + H+ + GMP | cytosol | 6.3.4.1, 6.3.5.2 | - | -
Xanthosine-5'-phosphate:L-glutamine amido-ligase (AMP-forming) | H2O + ATP + L-Glutamine + XMP -> PPi + AMP + L-Glutamate + H+ + GMP | cytosol | 6.3.5.2 | - | -
Xanthosine 5'-phosphate phosphohydrolase | H2O + XMP -> Phosphate + H+ + Xanthosine | cytosol | 3.1.3.5, 3.1.3.5 | - | -
Xanthosine:orthophosphate ribosyltransferase | Phosphate + H+ + Xanthosine <-> XAN + Ribose 1-phosphate | cytosol | 2.4.2.1 | - | -
inosine:orthophosphate ribosyltransferase | Phosphate + H+ + Inosine <-> HYXN + Ribose 1-phosphate | cytosol | 2.4.2.1, 2.4.2.15 | - | -
IMP:pyrophosphate phosphoribosyltransferase | PRPP + HYXN -> PPi + IMP | cytosol | 2.4.2.8 | - | -
Inosine 5'-monophosphate phosphohydrolase | H2O + IMP -> Phosphate + H+ + Inosine | cytosol | 3.1.3.5, 3.1.3.5 | - | -
IMP 1,2-hydrolase (decyclizing) | H2O + IMP <-> FAICAR | cytosol | 3.5.4.10 | - | -
IMP:L-aspartate ligase (GDP-forming) | GTP + L-Aspartate + IMP <-> Phosphate + GDP + 2 H+ + Adenylosuccinate | cytosol | 6.3.4.4 | - | -
N6-(1,2-Dicarboxyethyl)AMP AMP-lyase | Adenylosuccinate <-> AMP + Fumarate | cytosol | 4.3.2.2 | - | -
1-(5'-Phosphoribosyl)-5-amino-4-(N-succinocarboxamide)-imidazole | SAICAR <-> Fumarate + AICAR | cytosol | 4.3.2.2 | - | -
10-Formyltetrahydrofolate:5'-phosphoribosyl-5-amino-4- | 10-Formyltetrahydrofolate + AICAR -> Tetrahydrofolate + FAICAR | cytosol | 2.1.2.3 | - | -
Deoxyinosine:orthophosphate ribosyltransferase | Phosphate + H+ + Deoxyinosine <-> HYXN + deoxyribose-1-phosphate | cytosol | 2.4.2.1, 2.4.2.4 | - | -
Adenosine 5'-monophosphate phosphohydrolase | H2O + AMP -> Phosphate + H+ + Adenosine | cytosol | 3.1.3.5, 3.1.3.5 | - | -
Adenosine aminohydrolase | H2O + H+ + Adenosine -> NH3 + Inosine | cytosol | 3.5.4.4 | - | -
P1,P4-Bis(5'-adenosyl) tetraphosphate nucleotidohydrolase | H2O + AppppA -> ATP + AMP | cytosol | 3.6.1.17 | - | -
ATP:nucleoside-diphosphate phosphatransferase | ATP + GDP <-> ADP + GTP | cytosol | 2.7.4.6 | - | -
ATP:nucleoside-diphosphate phosphatransferase | ATP + NDP <-> ADP + NTP | cytosol | 2.7.4.6 | - | -
Guanosine 5'-triphosphate pyrophosphohydrolase | H2O + GTP -> PPi + GMP | cytosol | 3.6.1.8, 3.6.1.19 | - | -
ATP:GTP 3'-pyrophosphotransferase | ATP + GTP -> AMP + Guanosine 5'-triphosphate,3'-diphosphate | cytosol | 2.7.6.5 | - | -
GTP:pyruvate O2-phosphotransferase | GDP + Phosphoenolpyruvate -> Pyruvate + GTP | cytosol | 2.7.1.40 | - | -
GTP pyrophosphate-lyase (cyclizing) | GTP -> PPi + cGMP | cytosol | 4.6.1.1, 4.6.1.2 | - | -
ATP:nucleoside-diphosphate phosphatransferase | ATP + IDP <-> ADP + ITP | cytosol | 2.7.4.6 | - | -
Inosine 5'-triphosphate pyrophosphohydrolase | H2O + ITP -> PPi + IMP | cytosol | 3.6.1.8, 3.6.1.19 | - | -
ADPribose ribophosphohydrolase | H2O + ADPribose -> AMP + ribose-5-phosphate | cytosol | 3.6.1.13 | - | -
5-Phosphoribosylamine:pyrophosphate phosphoribosyltransferase | H2O + L-Glutamine + PRPP -> PPi + L-Glutamate + 5-Phosphoribosylamine | cytosol | 2.4.2.14 | - | -
5-Phospho-D-ribosylamine:glycine ligase (ADP-forming) | ATP + Glycine + 5-Phosphoribosylamine -> ADP + Phosphate + H+ + GAR | cytosol | 6.3.4.13 | - | -
10-Formyltetrahydrofolate:5'-phosphoribosylglycinamide | 10-Formyltetrahydrofolate + GAR -> H+ + Tetrahydrofolate + N-Formyl-GAR | cytosol | 2.1.2.2 | - | -
5'-Phosphoribosylformylglycinamide:L-glutamine amido-ligase | H2O + ATP + L-Glutamine + N-Formyl-GAR -> ADP + Phosphate + L-Glutamate + H+ + 5'-Phosphoribosylformylglycinamidine | cytosol | 6.3.5.3 | - | -
2-(Formamido)-N1-(5-phosphoribosyl)acetamidine cyclo-ligase | ATP + 5'-Phosphoribosylformylglycinamidine <-> ADP + Phosphate + H+ + AIR | cytosol | 6.3.3.1 | - | -
P1,P4-Bis(5'-nucleosyl)-tetraphosphate nucleotidohydrolase | H2O + GppppG -> GTP + GMP | cytosol | 3.6.1.17 | - | -
Deoxyadenosine aminohydrolase | H2O + H+ + Deoxyadenosine -> NH3 + Deoxyinosine | cytosol | 3.5.4.4 | - | -
P1,P4-Bis(5'-nucleosyl)-tetraphosphate nucleotidohydrolase | H2O + XppppX -> XMP + XTP | cytosol | 3.6.1.17 | - | -
XTP pyrophosphohydrolase | H2O + XTP -> PPi + XMP | cytosol | 3.6.1.19 | - | -
ATP:nucleoside-diphosphate phosphatransferase | ATP + dIDP <-> ADP + dITP | cytosol | 2.7.4.6 | - | -
2'-Deoxyinosine-5'-triphosphate pyrophosphohydrolase | H2O + dITP -> PPi + dIMP | cytosol | 3.6.1.19 | - | -
2',3'-Cyclic AMP 3'-nucleotidohydrolase | H2O + 2',3'-Cyclic AMP -> 3'-AMP | cytosol | 3.1.4.16 | - | -
3'-Adenosine monophosphate phosphohydrolase | H2O + 3'-AMP -> Phosphate + H+ + Adenosine | cytosol | 3.1.3.6 | - | -
1-(5'-Phosphoribosyl)-5-amino-4-imidazolecarboxamide:pyrophosphate | PRPP + 5-Amino-4-imidazolecarboxyamide -> PPi + AICAR | cytosol | 2.4.2.7 | - | -
1-(5-Phosphoribosyl)-5-amino-4-carboxyimidazole:L-aspartate ligase | ATP + L-Aspartate + 5'-Phosphoribosyl-4-carboxy-5-aminoimidazole -> ADP + Phosphate + 2 H+ + SAICAR | cytosol | 6.3.2.6 | - | -
2',3'-Cyclic GMP 3'-nucleotidohydrolase | H2O + 2',3'-Cyclic GMP -> Gp | cytosol | 3.1.4.16 | - | -
Guanosine 3'-phosphate phosphohydrolase | H2O + Gp -> Phosphate + H+ + Guanosine | cytosol | 3.1.3.6 | - | -
5-carboxyamino-1-(5-phospho-D-ribosyl)imidazole carboxymutase | 5'-Phosphoribosyl-4-carboxy-5-aminoimidazole -> H+ + 5-phosphoribosyl-5-carboxyaminoimidazole | cytosol | 5.4.99.18 | - | -
Ribonucleotide reductase: GDP | GDP + trdrd -> H2O + dGDP + trdox | cytosol | 1.17.4.1 | - | -
ATP:nucleoside-diphosphate phosphatransferase | ATP + dGDP <-> ADP + dGTP | cytosol | 2.7.4.6 | - | -
2'-Deoxyguanosine 5'-triphosphate pyrophosphohydrolase | H2O + dGTP -> PPi + dGMP | cytosol | 3.6.1.19 | - | -
2'-Deoxyguanosine 5'-monophosphate phosphohydrolase | H2O + dGMP -> Phosphate + H+ + Deoxyguanosine | cytosol | 3.1.3.5, 3.1.3.5 | - | -
dGTP triphosphohydrolase | H+ + Deoxyguanosine + Triphosphate -> H2O + dGTP | cytosol | 3.1.5.1 | - | -
ATP:(d)GMP phosphotransferase | ATP + dGMP <-> ADP + dGDP | cytosol | 2.7.4.12, 2.7.4.8 | - | -
dATP:pyruvate O2-phosphotransferase | Phosphoenolpyruvate + dGDP -> Pyruvate + dGTP | cytosol | 2.7.1.40 | - | -
Ribonucleotide reductase: GTP | GTP + trdrd -> H2O + dGTP + trdox | cytosol | 1.17.4.2 | - | -

Subsystem: Purine metabolism